Organism: Glycine soja
Source: PlantRegMap
Method: promoter scan with the factor's binding motif, no further support

Genes with the motif in their promoter (501):
glysoja_041729 glysoja_022188 glysoja_018843 glysoja_048332 glysoja_022059 glysoja_011012 glysoja_037113 glysoja_050345 glysoja_050142 glysoja_023366 glysoja_041017 glysoja_046332 glysoja_008514 glysoja_002617 glysoja_000500 glysoja_037979 glysoja_001692 glysoja_012088 glysoja_009442 glysoja_011721 glysoja_004450 glysoja_009354 glysoja_014284 glysoja_029039 glysoja_040778
glysoja_028093 glysoja_043760 glysoja_025362 glysoja_008917 glysoja_049621 glysoja_038384 glysoja_004790 glysoja_024911 glysoja_028953 glysoja_040679 glysoja_034181 glysoja_032482 glysoja_049490 glysoja_004863 glysoja_010408 glysoja_030027 glysoja_023125 glysoja_000571 glysoja_007492 glysoja_029556 glysoja_019337 glysoja_046670 glysoja_038456 glysoja_046110 glysoja_044194
glysoja_013383 glysoja_015747 glysoja_015021 glysoja_033391 glysoja_021968 glysoja_012207 glysoja_019321 glysoja_008283 glysoja_008285 glysoja_025368 glysoja_045487 glysoja_020338 glysoja_011623 glysoja_043395 glysoja_022735 glysoja_042000 glysoja_017609 glysoja_002597 glysoja_038414 glysoja_003501 glysoja_035628 glysoja_046069 glysoja_036512 glysoja_014190 glysoja_025667
glysoja_028110 glysoja_013475 glysoja_039269 glysoja_019952 glysoja_030933 glysoja_048230 glysoja_015411 glysoja_028586 glysoja_020225 glysoja_015332 glysoja_033569 glysoja_027006 glysoja_006725 glysoja_033568 glysoja_047069 glysoja_003212 glysoja_014770 glysoja_046869 glysoja_011781 glysoja_011637 glysoja_034937 glysoja_027344 glysoja_039297 glysoja_038434 glysoja_021381
glysoja_046452 glysoja_021703 glysoja_013152 glysoja_047198 glysoja_022467 glysoja_046607 glysoja_045307 glysoja_007602 glysoja_027060 glysoja_035954 glysoja_045111 glysoja_040381 glysoja_046717 glysoja_026508 glysoja_018061 glysoja_000597 glysoja_039762 glysoja_014076 glysoja_022076 glysoja_028411 glysoja_009307 glysoja_002200 glysoja_001087 glysoja_043125 glysoja_027232
glysoja_015019 glysoja_019430 glysoja_034063 glysoja_048951 glysoja_034938 glysoja_020740 glysoja_035075 glysoja_003543 glysoja_013488 glysoja_042103 glysoja_018865 glysoja_002993 glysoja_045500 glysoja_045912 glysoja_012863 glysoja_007848 glysoja_005209 glysoja_008984 glysoja_001687 glysoja_030074 glysoja_040049 glysoja_014698 glysoja_003927 glysoja_020941 glysoja_018049
glysoja_019061 glysoja_007970 glysoja_042377 glysoja_005820 glysoja_003767 glysoja_035355 glysoja_019217 glysoja_013464 glysoja_046040 glysoja_048788 glysoja_038134 glysoja_024085 glysoja_043238 glysoja_036439 glysoja_028994 glysoja_044752 glysoja_047955 glysoja_017250 glysoja_016242 glysoja_040152 glysoja_042394 glysoja_007180 glysoja_038219 glysoja_017078 glysoja_020422
glysoja_028665 glysoja_030869 glysoja_039346 glysoja_005152 glysoja_010708 glysoja_045541 glysoja_027984 glysoja_011476 glysoja_029590 glysoja_035584 glysoja_028525 glysoja_030627 glysoja_018841 glysoja_019855 glysoja_042839 glysoja_016507 glysoja_000380 glysoja_001582 glysoja_021655 glysoja_038974 glysoja_033106 glysoja_000105 glysoja_033618 glysoja_024153 glysoja_034295
glysoja_003499 glysoja_015769 glysoja_014175 glysoja_048285 glysoja_008048 glysoja_014602 glysoja_029261 glysoja_045971 glysoja_004251 glysoja_049246 glysoja_030144 glysoja_012345 glysoja_040601 glysoja_043698 glysoja_028137 glysoja_016811 glysoja_017378 glysoja_027754 glysoja_032056 glysoja_032426 glysoja_006499 glysoja_030284 glysoja_044291 glysoja_011648 glysoja_016971
glysoja_001348 glysoja_044596 glysoja_045899 glysoja_043420 glysoja_028508 glysoja_029172 glysoja_001370 glysoja_014819 glysoja_025129 glysoja_023266 glysoja_033876 glysoja_014525 glysoja_018293 glysoja_000841 glysoja_024834 glysoja_025932 glysoja_013247 glysoja_033738 glysoja_048751 glysoja_021471 glysoja_042475 glysoja_018866 glysoja_021652 glysoja_002695 glysoja_011641
glysoja_024325 glysoja_028239 glysoja_007587 glysoja_032232 glysoja_006848 glysoja_038251 glysoja_001148 glysoja_001786 glysoja_023426 glysoja_010674 glysoja_015193 glysoja_038564 glysoja_043147 glysoja_015991 glysoja_042015 glysoja_025450 glysoja_046989 glysoja_011374 glysoja_022232 glysoja_016039 glysoja_035105 glysoja_031712 glysoja_001557 glysoja_026662 glysoja_017408
glysoja_037161 glysoja_021167 glysoja_015376 glysoja_010462 glysoja_023084 glysoja_025058 glysoja_032312 glysoja_013336 glysoja_030428 glysoja_008885 glysoja_039613 glysoja_017709 glysoja_013079 glysoja_008579 glysoja_039362 glysoja_009262 glysoja_039962 glysoja_041572 glysoja_023475 glysoja_023992 glysoja_023170 glysoja_018194 glysoja_048873 glysoja_050090 glysoja_033955
glysoja_002312 glysoja_029293 glysoja_005054 glysoja_029592 glysoja_033260 glysoja_028906 glysoja_042670 glysoja_019845 glysoja_042897 glysoja_039742 glysoja_034618 glysoja_019283 glysoja_021174 glysoja_027463 glysoja_009909 glysoja_018646 glysoja_026213 glysoja_014632 glysoja_002331 glysoja_033539 glysoja_032882 glysoja_032476 glysoja_029006 glysoja_038678 glysoja_004484
glysoja_049522 glysoja_016752 glysoja_015872 glysoja_022827 glysoja_023218 glysoja_045394 glysoja_008337 glysoja_047466 glysoja_028809 glysoja_041329 glysoja_021849 glysoja_014181 glysoja_014783 glysoja_047356 glysoja_006773 glysoja_037440 glysoja_045172 glysoja_036981 glysoja_003298 glysoja_029258 glysoja_010590 glysoja_047095 glysoja_023367 glysoja_040274 glysoja_049330
glysoja_034313 glysoja_035085 glysoja_015630 glysoja_031008 glysoja_031009 glysoja_011069 glysoja_012046 glysoja_009310 glysoja_048568 glysoja_026392 glysoja_038031 glysoja_039481 glysoja_023309 glysoja_005956 glysoja_035805 glysoja_033815 glysoja_010125 glysoja_016906 glysoja_016900 glysoja_044934 glysoja_034253 glysoja_007795 glysoja_006317 glysoja_026152 glysoja_047640
glysoja_044915 glysoja_009787 glysoja_048081 glysoja_028548 glysoja_029876 glysoja_043767 glysoja_010378 glysoja_032280 glysoja_012280 glysoja_006235 glysoja_007697 glysoja_034142 glysoja_016559 glysoja_020973 glysoja_027867 glysoja_000705 glysoja_030269 glysoja_006993 glysoja_017322 glysoja_047372 glysoja_047094 glysoja_011355 glysoja_043142 glysoja_027775 glysoja_036673
glysoja_029105 glysoja_042211 glysoja_017854 glysoja_024723 glysoja_048089 glysoja_014741 glysoja_008812 glysoja_041861 glysoja_035339 glysoja_013657 glysoja_034951 glysoja_018378 glysoja_033886 glysoja_035941 glysoja_017659 glysoja_047754 glysoja_028733 glysoja_042070 glysoja_001225 glysoja_049604 glysoja_022237 glysoja_004556 glysoja_015613 glysoja_029933 glysoja_022137
glysoja_036763 glysoja_028410 glysoja_023815 glysoja_039326 glysoja_010838 glysoja_006286 glysoja_018986 glysoja_022383 glysoja_025547 glysoja_048777 glysoja_050132 glysoja_044491 glysoja_029567 glysoja_011724 glysoja_001006 glysoja_043544 glysoja_035910 glysoja_006106 glysoja_030471 glysoja_027140 glysoja_013996 glysoja_045356 glysoja_026341 glysoja_030580 glysoja_045136
glysoja_049190 glysoja_003092 glysoja_047117 glysoja_001038 glysoja_015292 glysoja_046395 glysoja_002219 glysoja_012653 glysoja_007910 glysoja_020112 glysoja_047724 glysoja_001877 glysoja_007277 glysoja_035783 glysoja_022256 glysoja_005451 glysoja_019138 glysoja_016522 glysoja_014383 glysoja_004312 glysoja_004880 glysoja_023442 glysoja_017079 glysoja_027405 glysoja_011241
glysoja_048579 glysoja_008169 glysoja_018062 glysoja_046012 glysoja_018364 glysoja_039347 glysoja_041399 glysoja_009788 glysoja_006614 glysoja_017697 glysoja_007652 glysoja_048843 glysoja_004345 glysoja_037919 glysoja_001495 glysoja_013550 glysoja_041742 glysoja_037975 glysoja_007059 glysoja_032786 glysoja_009034 glysoja_040237 glysoja_008556 glysoja_008497 glysoja_040782
glysoja_031144

Regulon: glysoja_026215 targets
